# Solute transport > carrier-mediated transport > APC superfamily > proton:urea symporter (DUR)

Organism: Tarenaya hassleriana
Source: MapMan bin assignment (PLAZA 5.0)

Genes assigned to this bin (1):
- THA.LOC104811065

Identifier: 24.2.3.7
Parent bin: Solute transport > carrier-mediated transport > APC superfamily
